One subsystem of KBase model GCF_000238995.1, a genome-scale metabolic model of Mycoplasma haemocanis str. Illinois: 3 reactions.
The model file names no subsystems; reactions are grouped by the subsystem or pathway that their identifiers have in BiGG, VMH, KEGG or MetaCyc, so a group may be only a fragment of its pathway.

- H2O + Bactoprenyl diphosphate => Phosphate + 2 H+ + Undecaprenylphosphate in the cytosol. Undecaprenyl-diphosphate phosphohydrolase (EC 3.6.1.27), no gene assigned.
- Undecaprenylphosphate + UDP-N-acetylmuramoyl-L-alanyl-D-glutamyl-6-carboxy-L-lysyl-D-alanyl- D-alanine => UMP + Undecaprenyl-diphospho-N-acetylmuramoyl-L-alanyl-D-glutamyl-meso-2-6-diaminopimeloyl-D-alanyl-D-alanine in the cytosol. UDP-N-acetylmuramoyl-L-alanyl-gamma-D-glutamyl-meso-2,6-diaminopimeloyl-D-alanyl-D-alanine:undecaprenyl-phosphate phospho-N-acetylmuramoyl-pentapeptide-transferase (EC 2.7.8.13), no gene assigned.
- UDP-N-acetylglucosamine + Undecaprenyl-diphospho-N-acetylmuramoyl-L-alanyl-D-glutamyl-meso-2-6-diaminopimeloyl-D-alanyl-D-alanine => UDP + Undecaprenyl-diphospho-N-acetylmuramoyl--N-acetylglucosamine-L-ala-D-glu-meso-2-6-diaminopimeloyl-D-ala-D-ala in the cytosol. UDP-N-acetyl-D-glucosamine:undecaprenyl-diphospho-N-acetylmuramoyl-L-alanyl-gamma-D-glutamyl-meso-2,6-diaminopimeloyl-D-alanyl-D-alanine 4-beta-N-acetylglucosaminlytransferase (EC 2.4.1.227), no gene assigned.

Subsystem: Peptidoglycan biosynthesis